Beta-alanine biosynthesis in Helobdella robusta

Class: Amino-acid biosynthesis. Proteins placed by automatic annotation (unreviewed entries).

Member: dihydropyrimidine dehydrogenase (NADP(+)) (EC 1.3.1.2). Genes: 20214390 (T1FZZ2)
  5,6-dihydrouracil + NADP(+) = uracil + NADPH + H(+) [RHEA:18093]
